Chromatin organisation > post-translational histone modification > histone lysine methylation > COMPASS histone trimethylation complex
Arabidopsis thaliana, MapMan bin assignment (PLAZA 5.0)

Identifier: 12.3.3.1
Parent bin: Chromatin organisation > post-translational histone modification > histone lysine methylation
Child terms with annotated genes: Chromatin organisation > post-translational histone modification > histone lysine methylation > COMPASS histone trimethylation complex > component ASH2 (1); Chromatin organisation > post-translational histone modification > histone lysine methylation > COMPASS histone trimethylation complex > component RBL (1); Chromatin organisation > post-translational histone modification > histone lysine methylation > COMPASS histone trimethylation complex > component WDR5 (2); Chromatin organisation > post-translational histone modification > histone lysine methylation > COMPASS histone trimethylation complex > auxiliary component S2Lb (1)

Chromatin organisation > post-translational histone modification > histone lysine methylation > COMPASS histone trimethylation complex > component ASH2 (1):
TRO

Chromatin organisation > post-translational histone modification > histone lysine methylation > COMPASS histone trimethylation complex > component RBL (1):
- RBL

Chromatin organisation > post-translational histone modification > histone lysine methylation > COMPASS histone trimethylation complex > component WDR5 (2):
WDR5b, WDR5a

Chromatin organisation > post-translational histone modification > histone lysine methylation > COMPASS histone trimethylation complex > auxiliary component S2Lb (1):
- AT5G66240 (Transducin/WD40 repeat-like superfamily protein)
